Propanoyl-CoA degradation in Methylorubrum extorquens AM1

Class: Metabolic intermediate metabolism. Proteins placed by automatic annotation (unreviewed entries).

Sub-pathway: succinyl-CoA from propanoyl-CoA
Step 1 of 3: propionyl-CoA carboxylase (EC 6.4.1.3). Genes: pccA (MexAM1_META1p3203, C5AWU5)
  propanoyl-CoA + hydrogencarbonate + ATP = (S)-methylmalonyl-CoA + ADP + phosphate + H(+) [RHEA:23720]
